Pathway: Ribosome - Pontibacter korlensis
KEGG pathway pko03010
Organism: Pontibacter korlensis (Prokaryotes > Bacteria > Bacteroidota > Pontibacter)
Genes are placed on KEGG's reference pathway by orthology. The organism may not use every step.
Class: Genetic Information Processing > Translation

[Genes]
  PKOR_04035: 16S ribosomal RNA [K01977]
  PKOR_07530: 16S ribosomal RNA [K01977]
  PKOR_11165: 16S ribosomal RNA [K01977]
  PKOR_14825: 16S ribosomal RNA [K01977]
  PKOR_04020: 23S ribosomal RNA [K01980]
  PKOR_07545: 23S ribosomal RNA [K01980]
  PKOR_11180: 23S ribosomal RNA [K01980]
  PKOR_14840: 23S ribosomal RNA [K01980]
  PKOR_04015: 5S ribosomal RNA [K01985]
  PKOR_07550: 5S ribosomal RNA [K01985]
  PKOR_11185: 5S ribosomal RNA [K01985]
  PKOR_14845: 5S ribosomal RNA [K01985]
  PKOR_16995: 30S ribosomal protein S1 [K02945]
  PKOR_08765: 30S ribosomal protein S2 [K02967]
  PKOR_08500: 30S ribosomal protein S3 [K02982]
  PKOR_08595: 30S ribosomal protein S4 [K02986]
  PKOR_08555: 30S ribosomal protein S5 [K02988]
  PKOR_10980: 30S ribosomal protein S6 [K02990]
  PKOR_08455: 30S ribosomal protein S7 [K02992]
  PKOR_08540: 30S ribosomal protein S8 [K02994]
  PKOR_08770: 30S ribosomal protein S9 [K02996]
  PKOR_08465: 30S ribosomal protein S10 [K02946]
  PKOR_08590: 30S ribosomal protein S11 [K02948]
  PKOR_08450: 30S ribosomal protein S12 [K02950]
  PKOR_08585: 30S ribosomal protein S13 [K02952]
  PKOR_08535: 30S ribosomal protein S14 [K02954]
  PKOR_17320: 30S ribosomal protein S15 [K02956]
  PKOR_09735: 30S ribosomal protein S16 [K02959]
  PKOR_08515: 30S ribosomal protein S17 [K02961]
  PKOR_10975: 30S ribosomal protein S18 [K02963]
  PKOR_08490: 30S ribosomal protein S19 [K02965]
  PKOR_10520: 30S ribosomal protein S20 [K02968]
  PKOR_08145: 30S ribosomal protein S21 [K02970]
  PKOR_08420: 50S ribosomal protein L1 [K02863]
  rplB (PKOR_08485): 50S ribosomal protein L2 [K02886]
  PKOR_08470: 50S ribosomal protein L3 [K02906]
  PKOR_08475: 50S ribosomal protein L4 [K02926]
  PKOR_08530: 50S ribosomal protein L5 [K02931]
  PKOR_08545: 50S ribosomal protein L6 [K02933]
  PKOR_10970: 50S ribosomal protein L9 [K02939]
  PKOR_08425: 50S ribosomal protein L10 [K02864]
  PKOR_08415: 50S ribosomal protein L11 [K02867]
  PKOR_08430: 50S ribosomal protein L7/L12 [K02935]
  PKOR_08775: 50S ribosomal protein L13 [K02871]
  PKOR_08520: 50S ribosomal protein L14 [K02874]
  PKOR_08565: 50S ribosomal protein L15 [K02876]
  PKOR_08505: 50S ribosomal protein L16 [K02878]
  PKOR_08605: 50S ribosomal protein L17 [K02879]
  PKOR_08550: 50S ribosomal protein L18 [K02881]
  PKOR_09720: 50S ribosomal protein L19 [K02884]
  PKOR_19185: 50S ribosomal protein L20 [K02887]
  PKOR_05895: 50S ribosomal protein L21 [K02888]
  PKOR_08495: 50S ribosomal protein L22 [K02890]
  PKOR_08480: 50S ribosomal protein L23 [K02892]
  PKOR_08525: 50S ribosomal protein L24 [K02895]
  PKOR_10415: 50S ribosomal protein L25 [K02897]
  PKOR_05890: 50S ribosomal protein L27 [K02899]
  PKOR_05355: 50S ribosomal protein L28 [K02902]
  PKOR_08510: 50S ribosomal protein L29 [K02904]
  PKOR_08560: 50S ribosomal protein L30 [K02907]
  PKOR_09000: 50S ribosomal protein L31 type B [K02909]
  PKOR_14710: 50S ribosomal protein L32 [K02911]
  PKOR_05350: 50S ribosomal protein L33 [K02913]
  PKOR_19190: 50S ribosomal protein L35 [K02916]
